Exopolysaccharide biosynthesis - Emiliania huxleyi
KEGG pathway ehx00543
Organism: Emiliania huxleyi (Eukaryotes > Protists > other Eukaryota > Haptophyta)
Derived from the reference map by orthology, which does not show that the pathway is active here.
Class: Metabolism > Glycan biosynthesis and metabolism

Genes:
* EMIHUDRAFT_234967: putative serine O-acetyltransferase [K00640; EC 2.3.1.30]
* EMIHUDRAFT_248485: putative serine O-acetyltransferase [K00640; EC 2.3.1.30]
* EMIHUDRAFT_55024: hypothetical protein [K00640; EC 2.3.1.30]
* EMIHUDRAFT_55103: hypothetical protein [K00640; EC 2.3.1.30]
* EMIHUDRAFT_55105: hypothetical protein [K00640; EC 2.3.1.30]
* EMIHUDRAFT_56234: hypothetical protein [K00640; EC 2.3.1.30]
